A KEGG organism pathway
Organism: Actinotignum timonense (Prokaryotes > Bacteria > Actinomycetota > Actinotignum)
Projected from a reference pathway through KEGG orthologs, so not all of it need apply to this organism.

Reaction sequence 1:
(1) D-Galactose <=> alpha-D-Galactose (R10619, EC 5.1.3.3). Catalysed by aldose 1-epimerase: CYJ17_0001210, CYJ17_0001255, CYJ17_0006360.
(2) alpha-D-Galactose => alpha-D-Galactose 1-phosphate. ATP + alpha-D-Galactose <=> ADP + alpha-D-Galactose 1-phosphate (R01092, EC 2.7.1.6). Catalysed by galactokinase: galK (CYJ17_0004630).
(3) alpha-D-Galactose 1-phosphate + UDP-glucose <=> UDP-alpha-D-galactose + D-Glucose 1-phosphate. UDP-glucose + alpha-D-Galactose 1-phosphate <=> D-Glucose 1-phosphate + UDP-alpha-D-galactose (R00955, EC 2.7.7.12). Catalysed by UDPglucose--hexose-1-phosphate uridylyltransferase: CYJ17_0004640.
(4) UDP-alpha-D-galactose <=> UDP-glucose. UDP-glucose <=> UDP-alpha-D-galactose (R00291, EC 5.1.3.2). Catalysed by UDP-glucose 4-epimerase: galE (CYJ17_0004635).

Further reactions:
D-Tagatose 6-phosphate <=> D-Tagatose 1,6-bisphosphate. D-Tagatose 6-phosphate + ATP <=> D-Tagatose 1,6-bisphosphate + ADP (R03236, EC 2.7.1.11). Catalysed by ATP-dependent phosphofructokinase / diphosphate-dependent phosphofructokinase: CYJ17_0002420.
alpha-D-Glucose <=> alpha-D-Glucose 6-phosphate. ATP + alpha-D-Glucose <=> ADP + alpha-D-Glucose 6-phosphate (R01786, EC 2.7.1.2). Catalysed by glucokinase: CYJ17_0001720, CYJ17_0003355.
alpha-D-Galactosyl-(1->3)-1D-myo-inositol <=> D-Galactose + myo-Inositol. alpha-D-Galactosyl-(1->3)-1D-myo-inositol + H2O <=> myo-Inositol + D-Galactose (R01194, EC 3.2.1.22). Catalysed by alpha-galactosidase: CYJ17_0004665.
Raffinose => Sucrose. Raffinose + H2O <=> D-Galactose + Sucrose (R01103, EC 3.2.1.22). Catalysed by alpha-galactosidase: CYJ17_0004665.
Sucrose => D-Glucose + D-Fructose. Sucrose + H2O <=> D-Fructose + D-Glucose (R00801, EC 3.2.1.20, 3.2.1.26). Catalysed by alpha-glucosidase: CYJ17_0001500, CYJ17_0004210; beta-fructofuranosidase: CYJ17_0004495, CYJ17_0005120.
Raffinose => Melibiose. Raffinose + H2O <=> Melibiose + D-Fructose (R02410, EC 3.2.1.26). Catalysed by beta-fructofuranosidase: CYJ17_0004495, CYJ17_0005120.
Melibiose => D-Galactose + D-Glucose. Melibiose + H2O <=> D-Galactose + D-Glucose (R01101, EC 3.2.1.22). Catalysed by alpha-galactosidase: CYJ17_0004665.
Stachyose => D-Galactose + Raffinose. Stachyose + H2O <=> Raffinose + D-Galactose (R03634, EC 3.2.1.22). Catalysed by alpha-galactosidase: CYJ17_0004665.
Stachyose => D-Gal alpha 1->6D-Gal alpha 1->6D-Glucose. Stachyose + H2O <=> D-Gal alpha 1->6D-Gal alpha 1->6D-Glucose + D-Fructose (R03635, EC 3.2.1.26). Catalysed by beta-fructofuranosidase: CYJ17_0004495, CYJ17_0005120.
D-Gal alpha 1->6D-Gal alpha 1->6D-Glucose => Melibiose + D-Galactose. D-Gal alpha 1->6D-Gal alpha 1->6D-Glucose + H2O <=> D-Galactose + Melibiose (R05549, EC 3.2.1.22). Catalysed by alpha-galactosidase: CYJ17_0004665.
D-Glucose 1-phosphate <=> alpha-D-Glucose 6-phosphate (R00959, EC 5.4.2.2). Catalysed by phosphoglucomutase: pgm (CYJ17_0002940).
3-beta-D-Galactosyl-sn-glycerol <=> Glycerol + D-Galactose. 3-beta-D-Galactosyl-sn-glycerol + H2O <=> D-Galactose + Glycerol (R01104, EC 3.2.1.22). Catalysed by alpha-galactosidase: CYJ17_0004665.
Epimelibiose <=> D-Mannose + D-Galactose. Epimelibiose + H2O <=> D-Mannose + D-Galactose (R01329, EC 3.2.1.22). Catalysed by alpha-galactosidase: CYJ17_0004665.
Melibiitol <=> D-Sorbitol + D-Galactose. Melibiitol + H2O <=> D-Sorbitol + D-Galactose (R02926, EC 3.2.1.22). Catalysed by alpha-galactosidase: CYJ17_0004665.

The pathway described above: Galactose metabolism - Actinotignum timonense
KEGG pathway atim00052
Class: Metabolism > Carbohydrate metabolism

Modules complete in this genome:
Galactose degradation, Leloir pathway, galactose => alpha-D-glucose-1P (M00632)
UDP-Gal biosynthesis, Gal => UDP-Gal (M00554)
